# Benzoate degradation - Citrobacter arsenatis
KEGG pathway cars00362
Organism: Citrobacter arsenatis (Prokaryotes > Bacteria > Enterobacteria > Citrobacter)
Projected from a reference pathway through KEGG orthologs, so not all of it need apply to this organism.
Class: Metabolism > Xenobiotics biodegradation and metabolism

[Reactions]
  Cyclohexane-1-carboxylate => trans-4-Hydroxycyclohexanecarboxylate. Cyclohexane-1-carboxylate + 2 Reduced ferredoxin + Oxygen + 2 H+ <=> trans-4-Hydroxycyclohexanecarboxylate + 2 Oxidized ferredoxin + H2O (R13327, EC 1.14.15.40). Catalysed by 3-phenylpropionate/trans-cinnamate dioxygenase ferredoxin reductase component: E1B03_19730; ferredoxin, 2Fe-2S: fdx (E1B03_19590).
  2-Hydroxy-2,4-pentadienoate => 4-Hydroxy-2-oxopentanoate. 2-Hydroxy-2,4-pentadienoate + H2O <=> 4-Hydroxy-2-oxopentanoate (R02601, EC 4.2.1.80). Catalysed by 2-keto-4-pentenoate hydratase: mhpD (E1B03_06455).
  4-Hydroxy-2-oxopentanoate => Acetaldehyde + Pyruvate. Acetaldehyde + Pyruvate <=> 4-Hydroxy-2-oxopentanoate (R00750, EC 4.1.3.39). Catalysed by 4-hydroxy 2-oxovalerate aldolase: dmpG (E1B03_06465).
  Acetaldehyde <=> Acetyl-CoA. Acetaldehyde + CoA + NAD+ <=> Acetyl-CoA + NADH + H+ (R00228, EC 1.2.1.10). Catalysed by acetaldehyde dehydrogenase: E1B03_06460.
  2-Hydroxymuconate <=> gamma-Oxalocrotonate (R03966, EC 5.3.2.6). Catalysed by 4-oxalocrotonate tautomerase: pptA (E1B03_13495).
  3-Oxoadipyl-CoA => Succinyl-CoA + Acetyl-CoA. Succinyl-CoA + Acetyl-CoA <=> CoA + 3-Oxoadipyl-CoA (R00829, EC 2.3.1.16). Catalysed by acetyl-CoA acyltransferase: fadA (E1B03_01590), fadI (E1B03_18665).
  3-Carboxy-cis,cis-muconate => 2-Carboxy-2,5-dihydro-5-oxofuran-2-acetate. 2-Carboxy-2,5-dihydro-5-oxofuran-2-acetate <=> 3-Carboxy-cis,cis-muconate (R03307, EC 5.5.1.2). Catalysed by 3-carboxy-cis,cis-muconate cycloisomerase: E1B03_09190, E1B03_20840.
  2-Carboxy-2,5-dihydro-5-oxofuran-2-acetate <=> 2-Oxo-2,3-dihydrofuran-5-acetate. 2-Carboxy-2,5-dihydro-5-oxofuran-2-acetate <=> 2-Oxo-2,3-dihydrofuran-5-acetate + CO2 (R03470, EC 4.1.1.44). Catalysed by 4-carboxymuconolactone decarboxylase: E1B03_02115, E1B03_15015.
  3-Hydroxypimeloyl-CoA => 3-Oxopimeloyl-CoA. 3-Hydroxypimeloyl-CoA + NAD+ <=> 3-Oxopimeloyl-CoA + NADH + H+ (R05305, EC 1.1.1.35). Catalysed by 3-hydroxyacyl-CoA dehydrogenase / enoyl-CoA hydratase / 3-hydroxybutyryl-CoA epimerase: fadJ (E1B03_18660); 3-hydroxyacyl-CoA dehydrogenase / enoyl-CoA hydratase / 3-hydroxybutyryl-CoA epimerase / enoyl-CoA isomerase: fadB (E1B03_01595).
  3-Oxopimeloyl-CoA => Glutaryl-CoA. 3-Oxopimeloyl-CoA + CoA <=> Glutaryl-CoA + Acetyl-CoA (R05586, EC 2.3.1.16). Catalysed by acetyl-CoA acyltransferase: fadA, fadI.
  Crotonoyl-CoA => (S)-3-Hydroxybutanoyl-CoA. (S)-3-Hydroxybutanoyl-CoA <=> Crotonoyl-CoA + H2O (R03026, EC 4.2.1.17). Catalysed by 3-hydroxyacyl-CoA dehydrogenase / enoyl-CoA hydratase / 3-hydroxybutyryl-CoA epimerase: fadJ; 3-hydroxyacyl-CoA dehydrogenase / enoyl-CoA hydratase / 3-hydroxybutyryl-CoA epimerase / enoyl-CoA isomerase: fadB.
  (S)-3-Hydroxybutanoyl-CoA => Acetoacetyl-CoA. (S)-3-Hydroxybutanoyl-CoA + NADP+ <=> Acetoacetyl-CoA + NADPH + H+ (R01976, EC 1.1.1.157). Catalysed by 3-hydroxybutyryl-CoA dehydrogenase: E1B03_13350.
  Acetoacetyl-CoA => Acetyl-CoA. 2 Acetyl-CoA <=> CoA + Acetoacetyl-CoA (R00238, EC 2.3.1.16, 2.3.1.9). Catalysed by acetyl-CoA C-acetyltransferase: E1B03_13345, E1B03_18115, E1B03_21580; acetyl-CoA acyltransferase: fadA, fadI.
  3-Hydroxybenzoate => 2,5-Dihydroxybenzoate. 3-Hydroxybenzoate + Oxygen + NADH + H+ <=> 2,5-Dihydroxybenzoate + NAD+ + H2O (R02589, EC 1.14.13.24). Catalysed by 3-hydroxybenzoate 6-monooxygenase: E1B03_17625.
